Pathway: Rheumatoid arthritis - Panthera uncia (snow leopard)
KEGG pathway puc05323
Organism: Panthera uncia (snow leopard) (Eukaryotes > Animals > Mammals > Carnivora)
Genes are placed on KEGG's reference pathway by orthology. The organism may not use every step.
Class: Human Diseases > Immune disease

## Interactions and regulation (reference wiring, genes placed by orthology)
Key: -> activation, -| inhibition, => induced expression, =| repressed expression, --- binding, -+- dissociation, ..> indirect effect, -/- lost interaction, ... state change.
CD86/125917704 [CD80]/125917708 [CD80] -> CD28; CTLA4
VEGFA -> FLT1
ANGPT1 --- TEK
ITGAL/ITGB2 --- ICAM1
TLR4/125923764 [TLR2] -> JUN/FOS (indirect effect)
TNFSF11 -> TNFRSF11A

## Genes
125909105: procathepsin L-like isoform X1 [K01365; EC 3.4.22.15]
125909195: procathepsin L-like [K01365; EC 3.4.22.15]
125909260: procathepsin L-like [K01365; EC 3.4.22.15]
125909385: procathepsin L isoform X1 [K01365; EC 3.4.22.15]
125909644: procathepsin L-like [K01365; EC 3.4.22.15]
125909870: procathepsin L-like [K01365; EC 3.4.22.15]
125910034: procathepsin L-like [K01365; EC 3.4.22.15]
125911719: procathepsin L [K01365; EC 3.4.22.15]
CTSK (125912125): cathepsin K [K01371; EC 3.4.22.38]
MMP1 (125910773): interstitial collagenase [K01388; EC 3.4.24.7]
125929798: LOW QUALITY PROTEIN: interstitial collagenase-like [K01388; EC 3.4.24.7]
125910766: stromelysin-1 [K01394; EC 3.4.24.17]
ATP6V1H (125924691): V-type H+-transporting ATPase subunit H [K02144]
ATP6V1A (125920967): V-type proton ATPase catalytic subunit A isoform X1 [K02145; EC 7.1.2.2]
125931695: V-type proton ATPase catalytic subunit A-like [K02145; EC 7.1.2.2]
ATP6V0D1 (125916316): V-type H+-transporting ATPase subunit d [K02146]
ATP6V0D2 (125924577): V-type H+-transporting ATPase subunit d [K02146]
ATP6V1B2 (125923843): V-type proton ATPase subunit B, brain isoform [K02147]
ATP6V1B1 (125937089): V-type proton ATPase subunit B, kidney isoform [K02147]
ATP6V1C1 (125924776): V-type H+-transporting ATPase subunit C [K02148]
ATP6V1C2 (125937682): V-type H+-transporting ATPase subunit C [K02148]
ATP6V1D (125909431): V-type H+-transporting ATPase subunit D [K02149]
ATP6V1E1 (125918701): V-type H+-transporting ATPase subunit E [K02150]
ATP6V1E2 (125936229): V-type H+-transporting ATPase subunit E [K02150]
ATP6V1F (125930131): V-type H+-transporting ATPase subunit F [K02151]
ATP6V1G3 (125925371): V-type H+-transporting ATPase subunit G [K02152]
ATP6V1G1 (125927205): V-type H+-transporting ATPase subunit G [K02152]
ATP6V1G2 (125938468): V-type H+-transporting ATPase subunit G [K02152]
ATP6V0E2 (125930290): V-type H+-transporting ATPase subunit e [K02153]
ATP6V0E1 (125935001): V-type H+-transporting ATPase subunit e [K02153]
ATP6V0A2 (125914257): LOW QUALITY PROTEIN: V-type proton ATPase 116 kDa subunit a 2 [K02154]
ATP6V0A1 (125926569): V-type proton ATPase 116 kDa subunit a 1 isoform X1 [K02154]
ATP6V0A4 (125930192): V-type proton ATPase 116 kDa subunit a 4 [K02154]
TCIRG1 (125930270): V-type proton ATPase 116 kDa subunit a 3 isoform X1 [K02154]
ATP6V0C (125927198): V-type H+-transporting ATPase 16kDa proteolipid subunit [K02155]
TNF (125938466): tumor necrosis factor [K03156]
LTB (125938461): lymphotoxin-beta isoform X1 [K03157]
ATP6V0B (125912672): V-type H+-transporting ATPase 21kDa proteolipid subunit [K03661]
ATP6AP1 (125932089): V-type H+-transporting ATPase S1 subunit [K03662]
FOS (125909334): protein c-Fos [K04379]
IL1A (125937435): interleukin-1 alpha isoform X1 [K04383]
JUN (125912547): transcription factor Jun [K04448]
IL1B (125937410): interleukin-1 beta isoform X1 [K04519]
IFNG (125919316): interferon gamma [K04687]
FLT1 (125934080): vascular endothelial growth factor receptor 1 [K05096; EC 2.7.10.1]
TEK (125916653): angiopoietin-1 receptor isoform X1 [K05121; EC 2.7.10.1]
TNFRSF11A (125914483): tumor necrosis factor receptor superfamily member 11A isoform X1 [K05147]
PTH (125935945): parathyroid hormone [K05261]
IL6 (125930836): interleukin-6 [K05405]
125926782: C-C motif chemokine 3-like [K05408]
125926783: C-C motif chemokine 3 [K05408]
125917704: T-lymphocyte activation antigen CD80-like [K05412]
125917708: T-lymphocyte activation antigen CD80-like [K05412]
CD86 (125921001): T-lymphocyte activation antigen CD86 isoform X1 [K05413]
IL11 (125915543): interleukin-11 isoform X1 [K05417]
IL23A (125920272): interleukin-23 subunit alpha [K05426]
CSF2 (125935135): granulocyte-macrophage colony-stimulating factor [K05427]
IL15 (125923720): interleukin-15 [K05433]
VEGFA (125938202): vascular endothelial growth factor A [K05448]
CSF1 (125912284): macrophage colony-stimulating factor 1 isoform X1 [K05453]
ANGPT1 (125924751): angiopoietin-1 isoform X1 [K05465]
TNFSF11 (125933815): tumor necrosis factor ligand superfamily member 11 [K05473]
TNFSF13 (125927027): tumor necrosis factor ligand superfamily member 13 [K05475]
TNFSF13B (125933950): tumor necrosis factor ligand superfamily member 13B [K05476]
IL18 (125909813): interleukin-18 isoform X1 [K05482]
IL17A (125938105): interleukin-17A [K05489]
125922824: growth-regulated alpha protein-like [K05505]
125922825: growth-regulated alpha protein-like isoform X1 [K05505]
125922820: alveolar macrophage chemotactic factor-like [K05506]
ITGAL (125928080): integrin alpha-L isoform X1 [K05718]
ITGB2 (125920659): integrin beta-2 [K06464]
CD28 (125911284): T-cell-specific surface glycoprotein CD28 [K06470]
ICAM1 (125930551): intercellular adhesion molecule 1 isoform X1 [K06490]
CTLA4 (125911283): cytotoxic T-lymphocyte protein 4 isoform X1 [K06538]
125938154: HLA class II histocompatibility antigen, DR alpha chain-like [K06752]
125938382: HLA class II histocompatibility antigen, DP beta 1 chain-like [K06752]
125938383: HLA class II histocompatibility antigen, DP alpha 1 chain [K06752]
125938384: LOW QUALITY PROTEIN: HLA class II histocompatibility antigen, DO alpha chain [K06752]
125938386: HLA class II histocompatibility antigen, DM alpha chain isoform X1 [K06752]
125938388: HLA class II histocompatibility antigen, DM beta chain [K06752]
125938395: HLA class II histocompatibility antigen, DO beta chain-like isoform X1 [K06752]
125938398: DLA class II histocompatibility antigen, DR-1 beta chain isoform X1 [K06752]
125938399: DLA class II histocompatibility antigen, DR-1 beta chain-like isoform X1 [K06752]
125938400: HLA class II histocompatibility antigen, DR alpha chain [K06752]
CXCL8 (125922826): interleukin-8 [K10030]
125922827: interleukin-8-like [K10030]
CXCL12 (125933365): stromal cell-derived factor 1 isoform X1 [K10031]
125923764: toll-like receptor 2 [K10159]
TLR4 (125920696): toll-like receptor 4 isoform X1 [K10160]
CCL5 (125926795): C-C motif chemokine 5 [K12499]
TGFB1 (125915432): transforming growth factor beta-1 proprotein isoform X1 [K13375]
TGFB2 (125925521): transforming growth factor beta-2 proprotein isoform X1 [K13376]
TGFB3 (125908676): transforming growth factor beta-3 proprotein [K13377]
ACP5 (125929016): tartrate-resistant acid phosphatase type 5 [K14379; EC 3.1.3.2]
125926808: C-C motif chemokine 2 [K14624]
125917509: C-C motif chemokine 20 isoform X1 [K14625]
125918496: C-C motif chemokine 20 isoform X1 [K14625]
